# Two-component system - Candidatus Nitrosotenuis chungbukensis
KEGG pathway nck02020
Organism: Candidatus Nitrosotenuis chungbukensis (Prokaryotes > Archaea > Nitrososphaerota > Nitrosotenuis)
The steps and any description are KEGG's general ones. This genome's genes are matched to them by orthology.
Class: Environmental Information Processing > Signal transduction

Two-component signal transduction systems enable bacteria to sense, respond, and adapt to changes in their environment or in their intracellular state. Each two-component system consists of a sensor protein-histidine kinase (HK) and a response regulator (RR). In the prototypical two-component pathway, the sensor HK phosphorylates its own conserved His residue in response to a signal(s) in the environment. Subsequently, the phosphoryl group of HK is transferred onto a specific Asp residue on the RR. The activated RR can then effect changes in cellular physiology, often by regulating gene expression. Two-component pathways thus often enable cells to sense and respond to stimuli by inducing changes in transcription.

Interactions and regulation (reference wiring, genes placed by orthology)
- Key: -> activation, -| inhibition, => induced expression, =| repressed expression, --- binding, -+- dissociation, ..> indirect effect, -/- lost interaction, ... state change.
- the complex of QVH35_04445 [mcp]/QVH35_06200 [mcp] + QVH35_04195 [cheW]/QVH35_04235 [cheW] -> QVH35_04240 [cheY] group (QVH35_04240 [cheY], QVH35_07935 [cheY], QVH35_08015 [cheY], QVH35_08910 [cheY], QVH35_09590 [cheY], QVH35_10350 [cheY], QVH35_10420 [cheY], QVH35_10700 [cheY], QVH35_11445 [cheY], QVH35_11915 [cheY], QVH35_11920 [cheY], QVH35_11925 [cheY]); cheB (phosphorylation)
- cheB -| QVH35_04445 [mcp]/QVH35_06200 [mcp] (demethylation)
- QVH35_04230 [cheR] -> QVH35_04445 [mcp]/QVH35_06200 [mcp] (methylation)

Genes
- pstS (QVH35_01995): phosphate ABC transporter substrate-binding protein PstS [K02040]
- QVH35_04430: CoA ester lyase [K01644; EC 4.1.3.34]
- QVH35_04735: P-II family nitrogen regulator [K04751]
- QVH35_04820: hypothetical protein [K04751]
- QVH35_06665: P-II family nitrogen regulator [K04751]
- QVH35_09900: P-II family nitrogen regulator [K04751]
- glnA (QVH35_03250): type I glutamate--ammonia ligase [K01915; EC 6.3.1.2]
- glnA (QVH35_08275): type I glutamate--ammonia ligase [K01915; EC 6.3.1.2]
- QVH35_04345: thiolase domain-containing protein [K00626; EC 2.3.1.9]
- QVH35_04230: protein-glutamate O-methyltransferase CheR [K00575; EC 2.1.1.80]
- QVH35_04445: methyl-accepting chemotaxis protein [K03406]
- QVH35_06200: HAMP domain-containing methyl-accepting chemotaxis protein [K03406]
- QVH35_04195: chemotaxis protein CheW [K03408]
- QVH35_04235: chemotaxis protein CheW [K03408]
- QVH35_04240: response regulator [K03413]
- QVH35_07935: response regulator [K03413]
- QVH35_08015: response regulator [K03413]
- QVH35_08910: response regulator [K03413]
- QVH35_09590: response regulator [K03413]
- QVH35_10350: response regulator [K03413]
- QVH35_10420: response regulator [K03413]
- QVH35_10700: response regulator [K03413]
- QVH35_11445: response regulator [K03413]
- QVH35_11915: response regulator [K03413]
- QVH35_11920: response regulator [K03413]
- QVH35_11925: response regulator [K03413]
- cheB (QVH35_04205): chemotaxis-specific protein-glutamate methyltransferase CheB [K03412; EC 3.1.1.61, 3.5.1.44]
- QVH35_07855: response regulator [K13589]
- QVH35_09535: response regulator [K13589]
- QVH35_09805: response regulator [K13589]
- QVH35_02500: nucleotide sugar dehydrogenase [K02472; EC 1.1.1.336]
